Cell wall organisation > callose > regulatory beta-1,3 glucanase (pdBG)
Zea mays, MapMan bin assignment (MapMan store resource 537)

Identifier: 21.7.2
Parent bin: Cell wall organisation > callose

Genes assigned to this bin (5):
LOC100191471 LOC100283770 LOC100282931 LOC100192598 LOC100285928
